Formation and hydrolysis of cholesterol esters in Sus scrofa
Subsystem of 9823 (GEMsforTrophicLevels), a genome-scale metabolic model of Sus scrofa. It holds 179 reactions and 4 genes.

1. HMR_3537
   cholesterol-ester plasma pool => 0.0001 cholesterol-ester-10,13,16,19-docosa + 0.0001 cholesterol-ester-10,13,16-docosa + 0.0001 cholesterol-ester-10-hepta + 0.0001 cholesterol-ester-11,14,17-eico + 0.0001 cholesterol-ester-11,14-eicosa + 0.0001 cholesterol-ester-11-docose + 0.0001 cholesterol-ester-11-eico + 0.0001 cholesterol-ester-12,15,18,21-tetracosa + 0.0001 cholesterol-ester-13,16,19-doco + 0.0001 cholesterol-ester-13,16-docosa + 0.0001 cholesterol-ester-13-docose + 0.0001 cholesterol-ester-13-eicose + 0.0001 cholesterol-ester-13-octade + 0.0001 cholesterol-ester-15-tetra + 0.0041 cholesterol-ester-4,7,10,13,16,19-doco + 0.0001 cholesterol-ester-4,7,10,13,16-docosa + 0.0071 cholesterol-ester-5,8,11,14,17-eico + 0.0001 cholesterol-ester-5,8,11-eico + 0.0001 cholesterol-ester-5-tetra + 0.0001 cholesterol-ester-6,9,12,15,18,21-tetra + 0.0001 cholesterol-ester-6,9,12,15,18-tetraco + 0.0001 cholesterol-ester-6,9,12,15-octa + 0.0001 cholesterol-ester-6,9-octa + 0.0001 cholesterol-ester-7,10,13,16,19-docosa + 0.0001 cholesterol-ester-7,10,13,16-docosa + 0.0406 cholesterol-ester-7-hexa + 0.0001 cholesterol-ester-7-octade + 0.0001 cholesterol-ester-7-tetrade + 0.0001 cholesterol-ester-8,11,14,17-eico + 0.0001 cholesterol-ester-8,11-eico + 0.0001 cholesterol-ester-9,12,15,18,21-tetra + 0.0001 cholesterol-ester-9,12,15,18-tetraco + 0.0001 cholesterol-ester-9-eicose + 0.0001 cholesterol-ester-9-heptade + 0.0001 cholesterol-ester-9-octa + 0.0001 cholesterol-ester-9-tetrade + 0.0518 cholesterol-ester-arach + 0.0001 cholesterol-ester-cis-vac + 0.005 cholesterol-ester-dihomo-gamma + 0.0001 cholesterol-ester-docosa + 0.0001 cholesterol-ester-eico + 0.0001 cholesterol-ester-gamma-lin + 0.0001 cholesterol-ester-heneico + 0.0001 cholesterol-ester-hepta + 0.0001 cholesterol-ester-hexacosa + 0.0001 cholesterol-ester-hexecose + 0.0001 cholesterol-ester-laur + 0.5254 cholesterol-ester-lin + 0.0061 cholesterol-ester-linolen + 0.0081 cholesterol-ester-myrist + 0.0001 cholesterol-ester-nanode + 0.1958 cholesterol-ester-ol + 0.138 cholesterol-ester-palm + 0.0001 cholesterol-ester-palmn + 0.0001 cholesterol-ester-penta + 0.0132 cholesterol-ester-stea + 0.0001 cholesterol-ester-tetraco + 0.0001 cholesterol-ester-trico + 0.0001 cholesterol-ester-tridec  (lysosome)

2. HMR_3584, EC 3.1.1.13
   cholesterol-ester-10,13,16,19-docosa + H2O => 10,13,16,19-docosatetraenoic acid + cholesterol + H+  (lysosome)
   Genes: LIPA or CEL

3. HMR_3596, EC 3.1.1.13
   cholesterol-ester-10,13,16-docosa + H2O => 10,13,16-docosatriynoic acid + cholesterol + H+  (lysosome)
   Genes: LIPA or CEL

4. HMR_3549, EC 3.1.1.13
   cholesterol-ester-10-hepta + H2O => (10Z)-heptadecenoic acid + cholesterol + H+  (lysosome)
   Genes: LIPA or CEL

5. HMR_3582, EC 3.1.1.13
   cholesterol-ester-11,14,17-eico + H2O => (11Z,14Z,17Z)-eicosatrienoic acid + cholesterol + H+  (lysosome)
   Genes: LIPA or CEL

6. HMR_3594, EC 3.1.1.13
   cholesterol-ester-11,14-eicosa + H2O => (11Z,14Z)-eicosadienoic acid + cholesterol + H+  (lysosome)
   Genes: LIPA or CEL

7. HMR_3568, EC 3.1.1.13
   cholesterol-ester-11-docose + H2O => cholesterol + cis-cetoleic acid + H+  (lysosome)
   Genes: LIPA or CEL

8. HMR_3561, EC 3.1.1.13
   cholesterol-ester-11-eico + H2O => cholesterol + cis-gondoic acid + H+  (lysosome)
   Genes: LIPA or CEL

9. HMR_3585, EC 3.1.1.13
   cholesterol-ester-12,15,18,21-tetracosa + H2O => 12,15,18,21-tetracosatetraenoic acid + cholesterol + H+  (lysosome)
   Genes: LIPA or CEL

10. HMR_3583, EC 3.1.1.13
   cholesterol-ester-13,16,19-doco + H2O => 13,16,19-docosatrienoic acid + cholesterol + H+  (lysosome)
   Genes: LIPA or CEL

11. HMR_3595, EC 3.1.1.13
   cholesterol-ester-13,16-docosa + H2O => (13Z,16Z)-docosadienoic acid + cholesterol + H+  (lysosome)
   Genes: LIPA or CEL

12. HMR_3567, EC 3.1.1.13
   cholesterol-ester-13-docose + H2O => cholesterol + cis-erucic acid + H+  (lysosome)
   Genes: LIPA or CEL

13. HMR_3560, EC 3.1.1.13
   cholesterol-ester-13-eicose + H2O => (13Z)-eicosenoic acid + cholesterol + H+  (lysosome)
   Genes: LIPA or CEL

14. HMR_3553, EC 3.1.1.13
   cholesterol-ester-13-octade + H2O => (13Z)-octadecenoic acid + cholesterol + H+  (lysosome)
   Genes: LIPA or CEL

15. HMR_3571, EC 3.1.1.13
   cholesterol-ester-15-tetra + H2O => cholesterol + H+ + nervonic acid  (lysosome)
   Genes: LIPA or CEL

16. HMR_3581, EC 3.1.1.13
   cholesterol-ester-4,7,10,13,16,19-doco + H2O => cholesterol + DHA + H+  (lysosome)
   Genes: LIPA or CEL

17. HMR_3593, EC 3.1.1.13
   cholesterol-ester-4,7,10,13,16-docosa + H2O => (4Z,7Z,10Z,13Z,16Z)-DPA + cholesterol + H+  (lysosome)
   Genes: LIPA or CEL

18. HMR_3577, EC 3.1.1.13
   cholesterol-ester-5,8,11,14,17-eico + H2O => cholesterol + EPA + H+  (lysosome)
   Genes: LIPA or CEL

19. HMR_3564, EC 3.1.1.13
   cholesterol-ester-5,8,11-eico + H2O => cholesterol + H+ + mead acid  (lysosome)
   Genes: LIPA or CEL

20. HMR_3543, EC 3.1.1.13
   cholesterol-ester-5-tetra + H2O => cholesterol + H+ + physeteric acid  (lysosome)
   Genes: LIPA or CEL

21. HMR_3580, EC 3.1.1.13
   cholesterol-ester-6,9,12,15,18,21-tetra + H2O => (6Z,9Z,12Z,15Z,18Z,21Z)-THA + cholesterol + H+  (lysosome)
   Genes: LIPA or CEL

22. HMR_3592, EC 3.1.1.13
   cholesterol-ester-6,9,12,15,18-tetraco + H2O => (6Z,9Z,12Z,15Z,18Z)-TPA + cholesterol + H+  (lysosome)
   Genes: LIPA or CEL

23. HMR_3575, EC 3.1.1.13
   cholesterol-ester-6,9,12,15-octa + H2O => cholesterol + H+ + stearidonic acid  (lysosome)
   Genes: LIPA or CEL

24. HMR_3557, EC 3.1.1.13
   cholesterol-ester-6,9-octa + H2O => (6Z,9Z)-octadecadienoic acid + cholesterol + H+  (lysosome)
   Genes: LIPA or CEL

25. HMR_3578, EC 3.1.1.13
   cholesterol-ester-7,10,13,16,19-docosa + H2O => cholesterol + DPA + H+  (lysosome)
   Genes: LIPA or CEL

26. HMR_3590, EC 3.1.1.13
   cholesterol-ester-7,10,13,16-docosa + H2O => adrenic acid + cholesterol + H+  (lysosome)
   Genes: LIPA or CEL

27. HMR_3546, EC 3.1.1.13
   cholesterol-ester-7-hexa + H2O => 7-palmitoleic acid + cholesterol + H+  (lysosome)
   Genes: LIPA or CEL

28. HMR_3556, EC 3.1.1.13
   cholesterol-ester-7-octade + H2O => (7Z)-octadecenoic acid + cholesterol + H+  (lysosome)
   Genes: LIPA or CEL

29. HMR_3542, EC 3.1.1.13
   cholesterol-ester-7-tetrade + H2O => (7Z)-tetradecenoic acid + cholesterol + H+  (lysosome)
   Genes: LIPA or CEL

30. HMR_3576, EC 3.1.1.13
   cholesterol-ester-8,11,14,17-eico + H2O => cholesterol + H+ + omega-3-arachidonic acid  (lysosome)
   Genes: LIPA or CEL

31. HMR_3563, EC 3.1.1.13
   cholesterol-ester-8,11-eico + H2O => 8,11-eicosadienoic acid + cholesterol + H+  (lysosome)
   Genes: LIPA or CEL

32. HMR_3579, EC 3.1.1.13
   cholesterol-ester-9,12,15,18,21-tetra + H2O => (9Z,12Z,15Z,18Z,21Z)-TPA + cholesterol + H+  (lysosome)
   Genes: LIPA or CEL

33. HMR_3591, EC 3.1.1.13
   cholesterol-ester-9,12,15,18-tetraco + H2O => (9Z,12Z,15Z,18Z)-TTA + cholesterol + H+  (lysosome)
   Genes: LIPA or CEL

34. HMR_3562, EC 3.1.1.13
   cholesterol-ester-9-eicose + H2O => 9-eicosenoic acid + cholesterol + H+  (lysosome)
   Genes: LIPA or CEL

35. HMR_3550, EC 3.1.1.13
   cholesterol-ester-9-heptade + H2O => 9-heptadecylenic acid + cholesterol + H+  (lysosome)
   Genes: LIPA or CEL

36. HMR_3555, EC 3.1.1.13
   cholesterol-ester-9-octa + H2O => cholesterol + elaidate + H+  (lysosome)
   Genes: LIPA or CEL

37. HMR_3541, EC 3.1.1.13
   cholesterol-ester-9-tetrade + H2O => (9E)-tetradecenoic acid + cholesterol + H+  (lysosome)
   Genes: LIPA or CEL

38. HMR_3589, EC 3.1.1.13
   cholesterol-ester-arach + H2O => arachidonate + cholesterol + H+  (lysosome)
   Genes: LIPA or CEL
   Evidence: PMID 11230747, 8112342

39. HMR_3554, EC 3.1.1.13
   cholesterol-ester-cis-vac + H2O => cholesterol + cis-vaccenic acid + H+  (lysosome)
   Genes: LIPA or CEL

40. HMR_3588, EC 3.1.1.13
   cholesterol-ester-dihomo-gamma + H2O => cholesterol + dihomo-gamma-linolenate + H+  (lysosome)
   Genes: LIPA or CEL

41. HMR_3566, EC 3.1.1.13
   cholesterol-ester-docosa + H2O => behenic acid + cholesterol + H+  (lysosome)
   Genes: LIPA or CEL

42. HMR_3559, EC 3.1.1.13
   cholesterol-ester-eico + H2O => cholesterol + eicosanoate + H+  (lysosome)
   Genes: LIPA or CEL

43. HMR_3587, EC 3.1.1.13
   cholesterol-ester-gamma-lin + H2O => cholesterol + gamma-linolenate + H+  (lysosome)
   Genes: LIPA or CEL

44. HMR_3565, EC 3.1.1.13
   cholesterol-ester-heneico + H2O => cholesterol + H+ + henicosanoic acid  (lysosome)
   Genes: LIPA or CEL

45. HMR_3548, EC 3.1.1.13
   cholesterol-ester-hepta + H2O => cholesterol + H+ + margaric acid  (lysosome)
   Genes: LIPA or CEL

46. HMR_3572, EC 3.1.1.13
   cholesterol-ester-hexacosa + H2O => cerotic acid + cholesterol + H+  (lysosome)
   Genes: LIPA or CEL

47. HMR_3573, EC 3.1.1.13
   cholesterol-ester-hexecose + H2O => cholesterol + H+ + ximenic acid  (lysosome)
   Genes: LIPA or CEL

48. HMR_3538, EC 3.1.1.13
   cholesterol-ester-laur + H2O => cholesterol + H+ + lauric acid  (lysosome)
   Genes: LIPA or CEL

49. HMR_3586, EC 3.1.1.13
   cholesterol-ester-lin + H2O => cholesterol + H+ + linoleate  (lysosome)
   Genes: LIPA or CEL
   Evidence: PMID 11230747, 8112342

50. HMR_3574, EC 3.1.1.13
   cholesterol-ester-linolen + H2O => cholesterol + H+ + linolenate  (lysosome)
   Genes: LIPA or CEL

51. HMR_3540, EC 3.1.1.13
   cholesterol-ester-myrist + H2O => cholesterol + H+ + myristic acid  (lysosome)
   Genes: LIPA or CEL

52. HMR_3622
   cholesterol-ester plasma pool <=> 0.0001 cholesterol-ester-10,13,16,19-docosa + 0.0001 cholesterol-ester-10,13,16-docosa + 0.0001 cholesterol-ester-10-hepta + 0.0001 cholesterol-ester-11,14,17-eico + 0.0001 cholesterol-ester-11,14-eicosa + 0.0001 cholesterol-ester-11-docose + 0.0001 cholesterol-ester-11-eico + 0.0001 cholesterol-ester-12,15,18,21-tetracosa + 0.0001 cholesterol-ester-13,16,19-doco + 0.0001 cholesterol-ester-13,16-docosa + 0.0001 cholesterol-ester-13-docose + 0.0001 cholesterol-ester-13-eicose + 0.0001 cholesterol-ester-13-octade + 0.0001 cholesterol-ester-15-tetra + 0.0041 cholesterol-ester-4,7,10,13,16,19-doco + 0.0001 cholesterol-ester-4,7,10,13,16-docosa + 0.0071 cholesterol-ester-5,8,11,14,17-eico + 0.0001 cholesterol-ester-5,8,11-eico + 0.0001 cholesterol-ester-5-tetra + 0.0001 cholesterol-ester-6,9,12,15,18,21-tetra + 0.0001 cholesterol-ester-6,9,12,15,18-tetraco + 0.0001 cholesterol-ester-6,9,12,15-octa + 0.0001 cholesterol-ester-6,9-octa + 0.0001 cholesterol-ester-7,10,13,16,19-docosa + 0.0001 cholesterol-ester-7,10,13,16-docosa + 0.0406 cholesterol-ester-7-hexa + 0.0001 cholesterol-ester-7-octade + 0.0001 cholesterol-ester-7-tetrade + 0.0001 cholesterol-ester-8,11,14,17-eico + 0.0001 cholesterol-ester-8,11-eico + 0.0001 cholesterol-ester-9,12,15,18,21-tetra + 0.0001 cholesterol-ester-9,12,15,18-tetraco + 0.0001 cholesterol-ester-9-eicose + 0.0001 cholesterol-ester-9-heptade + 0.0001 cholesterol-ester-9-octa + 0.0001 cholesterol-ester-9-tetrade + 0.0518 cholesterol-ester-arach + 0.0001 cholesterol-ester-cis-vac + 0.005 cholesterol-ester-dihomo-gamma + 0.0001 cholesterol-ester-docosa + 0.0001 cholesterol-ester-eico + 0.0001 cholesterol-ester-gamma-lin + 0.0001 cholesterol-ester-heneico + 0.0001 cholesterol-ester-hepta + 0.0001 cholesterol-ester-hexacosa + 0.0001 cholesterol-ester-hexecose + 0.0001 cholesterol-ester-laur + 0.5254 cholesterol-ester-lin + 0.0061 cholesterol-ester-linolen + 0.0081 cholesterol-ester-myrist + 0.0001 cholesterol-ester-nanode + 0.1958 cholesterol-ester-ol + 0.138 cholesterol-ester-palm + 0.0001 cholesterol-ester-palmn + 0.0001 cholesterol-ester-penta + 0.0132 cholesterol-ester-stea + 0.0001 cholesterol-ester-tetraco + 0.0001 cholesterol-ester-trico + 0.0001 cholesterol-ester-tridec  (endoplasmic reticulum)

53. HMR_3730, EC 3.1.1.13
   cholesterol-ester-10,13,16,19-docosa + H2O => 10,13,16,19-docosatetraenoic acid + cholesterol + H+  (endoplasmic reticulum)
   Genes: LIPA or CEL

54. Acyl Coenzyme A:Cholesterol O-Acyltransferase, EC 2.3.1.26
   cholesterol + lauroyl-CoA => cholesterol-ester-laur + CoA  (endoplasmic reticulum)
   Genes: SOAT2 or SOAT1

55. Steryl-Ester Acylhydrolase, EC 3.1.1.13
   cholesterol-ester-laur + H2O => cholesterol + H+ + lauric acid  (endoplasmic reticulum)
   Genes: LIPA or CEL

56. Acyl Coenzyme A:Cholesterol O-Acyltransferase, EC 2.3.1.26
   cholesterol + tridecanoyl-CoA => cholesterol-ester-tridec + CoA  (endoplasmic reticulum)
   Genes: SOAT2 or SOAT1

57. Steryl-Ester Acylhydrolase, EC 3.1.1.13
   cholesterol-ester-tridec + H2O => cholesterol + H+ + tridecylic acid  (endoplasmic reticulum)
   Genes: LIPA or CEL

58. Acyl Coenzyme A:Cholesterol O-Acyltransferase, EC 2.3.1.26
   cholesterol + myristoyl-CoA => cholesterol-ester-myrist + CoA  (endoplasmic reticulum)
   Genes: SOAT2 or SOAT1

59. Steryl-Ester Acylhydrolase, EC 3.1.1.13
   cholesterol-ester-myrist + H2O => cholesterol + H+ + myristic acid  (endoplasmic reticulum)
   Genes: LIPA or CEL

60. Acyl Coenzyme A:Cholesterol O-Acyltransferase, EC 2.3.1.26
   (9E)-tetradecenoyl-CoA + cholesterol => cholesterol-ester-9-tetrade + CoA  (endoplasmic reticulum)
   Genes: SOAT2 or SOAT1

61. Steryl-Ester Acylhydrolase, EC 3.1.1.13
   cholesterol-ester-9-tetrade + H2O => (9E)-tetradecenoic acid + cholesterol + H+  (endoplasmic reticulum)
   Genes: LIPA or CEL

62. Acyl Coenzyme A:Cholesterol O-Acyltransferase, EC 2.3.1.26
   (7Z)-tetradecenoyl-CoA + cholesterol => cholesterol-ester-7-tetrade + CoA  (endoplasmic reticulum)
   Genes: SOAT2 or SOAT1

63. Steryl-Ester Acylhydrolase, EC 3.1.1.13
   cholesterol-ester-7-tetrade + H2O => (7Z)-tetradecenoic acid + cholesterol + H+  (endoplasmic reticulum)
   Genes: LIPA or CEL

64. Acyl Coenzyme A:Cholesterol O-Acyltransferase, EC 2.3.1.26
   5-tetradecenoyl-CoA + cholesterol => cholesterol-ester-5-tetra + CoA  (endoplasmic reticulum)
   Genes: SOAT2 or SOAT1

65. Steryl-Ester Acylhydrolase, EC 3.1.1.13
   cholesterol-ester-5-tetra + H2O => cholesterol + H+ + physeteric acid  (endoplasmic reticulum)
   Genes: LIPA or CEL

66. Acyl Coenzyme A:Cholesterol O-Acyltransferase, EC 2.3.1.26
   cholesterol + pentadecanoyl-CoA => cholesterol-ester-penta + CoA  (endoplasmic reticulum)
   Genes: SOAT2 or SOAT1

67. Steryl-Ester Acylhydrolase, EC 3.1.1.13
   cholesterol-ester-penta + H2O => cholesterol + H+ + pentadecylic acid  (endoplasmic reticulum)
   Genes: LIPA or CEL

68. HMR_3632, EC 2.3.1.26
   cholesterol + palmitoyl-CoA => cholesterol-ester-palm + CoA  (endoplasmic reticulum)
   Genes: SOAT2 or SOAT1
   Evidence: PMID 2760547, 7822296, 9242919

69. HMR_3691, EC 3.1.1.13
   cholesterol-ester-palm + H2O => cholesterol + H+ + palmitate  (endoplasmic reticulum)
   Genes: LIPA or CEL
   Evidence: PMID 11230747, 8112342

70. Acyl Coenzyme A:Cholesterol O-Acyltransferase, EC 2.3.1.26
   7-hexadecenoyl-CoA + cholesterol => cholesterol-ester-7-hexa + CoA  (endoplasmic reticulum)
   Genes: SOAT2 or SOAT1

71. Steryl-Ester Acylhydrolase, EC 3.1.1.13
   cholesterol-ester-7-hexa + H2O => 7-palmitoleic acid + cholesterol + H+  (endoplasmic reticulum)
   Genes: LIPA or CEL

72. HMR_3634, EC 2.3.1.26
   cholesterol + palmitoleoyl-CoA => cholesterol-ester-palmn + CoA  (endoplasmic reticulum)
   Genes: SOAT2 or SOAT1
   Evidence: PMID 2760547, 7822296, 9242919

73. HMR_3693, EC 3.1.1.13
   cholesterol-ester-palmn + H2O => cholesterol + H+ + palmitolate  (endoplasmic reticulum)
   Genes: LIPA or CEL
   Evidence: PMID 11230747, 8112342

74. Acyl Coenzyme A:Cholesterol O-Acyltransferase, EC 2.3.1.26
   cholesterol + heptadecanoyl-CoA => cholesterol-ester-hepta + CoA  (endoplasmic reticulum)
   Genes: SOAT2 or SOAT1

75. Steryl-Ester Acylhydrolase, EC 3.1.1.13
   cholesterol-ester-hepta + H2O => cholesterol + H+ + margaric acid  (endoplasmic reticulum)
   Genes: LIPA or CEL

76. Acyl Coenzyme A:Cholesterol O-Acyltransferase, EC 2.3.1.26
   (10Z)-heptadecenoyl-CoA + cholesterol => cholesterol-ester-10-hepta + CoA  (endoplasmic reticulum)
   Genes: SOAT2 or SOAT1

77. Steryl-Ester Acylhydrolase, EC 3.1.1.13
   cholesterol-ester-10-hepta + H2O => (10Z)-heptadecenoic acid + cholesterol + H+  (endoplasmic reticulum)
   Genes: LIPA or CEL

78. Acyl Coenzyme A:Cholesterol O-Acyltransferase, EC 2.3.1.26
   9-heptadecenoyl-CoA + cholesterol => cholesterol-ester-9-heptade + CoA  (endoplasmic reticulum)
   Genes: SOAT2 or SOAT1

79. Steryl-Ester Acylhydrolase, EC 3.1.1.13
   cholesterol-ester-9-heptade + H2O => 9-heptadecylenic acid + cholesterol + H+  (endoplasmic reticulum)
   Genes: LIPA or CEL

80. HMR_3638, EC 2.3.1.26
   cholesterol + stearoyl-CoA => cholesterol-ester-stea + CoA  (endoplasmic reticulum)
   Genes: SOAT2 or SOAT1
   Evidence: PMID 2760547, 7822296, 9242919

81. HMR_3697, EC 3.1.1.13
   cholesterol-ester-stea + H2O => cholesterol + H+ + stearate  (endoplasmic reticulum)
   Genes: LIPA or CEL
   Evidence: PMID 11230747, 8112342

82. Acyl Coenzyme A:Cholesterol O-Acyltransferase, EC 2.3.1.26
   (13Z)-octadecenoyl-CoA + cholesterol => cholesterol-ester-13-octade + CoA  (endoplasmic reticulum)
   Genes: SOAT2 or SOAT1

83. Steryl-Ester Acylhydrolase, EC 3.1.1.13
   cholesterol-ester-13-octade + H2O => (13Z)-octadecenoic acid + cholesterol + H+  (endoplasmic reticulum)
   Genes: LIPA or CEL

84. Acyl Coenzyme A:Cholesterol O-Acyltransferase, EC 2.3.1.26
   cholesterol + cis-vaccenoyl-CoA => cholesterol-ester-cis-vac + CoA  (endoplasmic reticulum)
   Genes: SOAT2 or SOAT1

85. Steryl-Ester Acylhydrolase, EC 3.1.1.13
   cholesterol-ester-cis-vac + H2O => cholesterol + cis-vaccenic acid + H+  (endoplasmic reticulum)
   Genes: LIPA or CEL

86. HMR_3641, EC 2.3.1.26
   cholesterol + oleoyl-CoA => cholesterol-ester-ol + CoA  (endoplasmic reticulum)
   Genes: SOAT2 or SOAT1
   Evidence: PMID 2760547, 7822296, 9242919

87. HMR_3700, EC 3.1.1.13
   cholesterol-ester-ol + H2O => cholesterol + H+ + oleate  (endoplasmic reticulum)
   Genes: LIPA or CEL
   Evidence: PMID 11230747, 8112342

88. Acyl Coenzyme A:Cholesterol O-Acyltransferase, EC 2.3.1.26
   (9E)-octadecenoyl-CoA + cholesterol => cholesterol-ester-9-octa + CoA  (endoplasmic reticulum)
   Genes: SOAT2 or SOAT1

89. Steryl-Ester Acylhydrolase, EC 3.1.1.13
   cholesterol-ester-9-octa + H2O => cholesterol + elaidate + H+  (endoplasmic reticulum)
   Genes: LIPA or CEL

90. HMR_3643, EC 2.3.1.26
   (7Z)-octadecenoyl-CoA + cholesterol => cholesterol-ester-7-octade + CoA  (endoplasmic reticulum)
   Genes: SOAT2 or SOAT1

91. HMR_3702, EC 3.1.1.13
   cholesterol-ester-7-octade + H2O => (7Z)-octadecenoic acid + cholesterol + H+  (endoplasmic reticulum)
   Genes: LIPA or CEL

92. Acyl Coenzyme A:Cholesterol O-Acyltransferase, EC 2.3.1.26
   (6Z,9Z)-octadecadienoyl-CoA + cholesterol => cholesterol-ester-6,9-octa + CoA  (endoplasmic reticulum)
   Genes: SOAT2 or SOAT1

93. Steryl-Ester Acylhydrolase, EC 3.1.1.13
   cholesterol-ester-6,9-octa + H2O => (6Z,9Z)-octadecadienoic acid + cholesterol + H+  (endoplasmic reticulum)
   Genes: LIPA or CEL

94. Acyl Coenzyme A:Cholesterol O-Acyltransferase, EC 2.3.1.26
   cholesterol + nonadecanoyl-CoA => cholesterol-ester-nanode + CoA  (endoplasmic reticulum)
   Genes: SOAT2 or SOAT1

95. Steryl-Ester Acylhydrolase, EC 3.1.1.13
   cholesterol-ester-nanode + H2O => cholesterol + H+ + nonadecylic acid  (endoplasmic reticulum)
   Genes: LIPA or CEL

96. Acyl Coenzyme A:Cholesterol O-Acyltransferase, EC 2.3.1.26
   cholesterol + eicosanoyl-CoA => cholesterol-ester-eico + CoA  (endoplasmic reticulum)
   Genes: SOAT2 or SOAT1

97. Steryl-Ester Acylhydrolase, EC 3.1.1.13
   cholesterol-ester-eico + H2O => cholesterol + eicosanoate + H+  (endoplasmic reticulum)
   Genes: LIPA or CEL

98. Acyl Coenzyme A:Cholesterol O-Acyltransferase, EC 2.3.1.26
   (13Z)-eicosenoyl-CoA + cholesterol => cholesterol-ester-13-eicose + CoA  (endoplasmic reticulum)
   Genes: SOAT2 or SOAT1

99. Steryl-Ester Acylhydrolase, EC 3.1.1.13
   cholesterol-ester-13-eicose + H2O => (13Z)-eicosenoic acid + cholesterol + H+  (endoplasmic reticulum)
   Genes: LIPA or CEL

100. Acyl Coenzyme A:Cholesterol O-Acyltransferase, EC 2.3.1.26
   (11Z)-eicosenoyl-CoA + cholesterol => cholesterol-ester-11-eico + CoA  (endoplasmic reticulum)
   Genes: SOAT2 or SOAT1

101. Steryl-Ester Acylhydrolase, EC 3.1.1.13
   cholesterol-ester-11-eico + H2O => cholesterol + cis-gondoic acid + H+  (endoplasmic reticulum)
   Genes: LIPA or CEL

102. Acyl Coenzyme A:Cholesterol O-Acyltransferase, EC 2.3.1.26
   9-eicosenoyl-CoA + cholesterol => cholesterol-ester-9-eicose + CoA  (endoplasmic reticulum)
   Genes: SOAT2 or SOAT1

103. Steryl-Ester Acylhydrolase, EC 3.1.1.13
   cholesterol-ester-9-eicose + H2O => 9-eicosenoic acid + cholesterol + H+  (endoplasmic reticulum)
   Genes: LIPA or CEL

104. Acyl Coenzyme A:Cholesterol O-Acyltransferase, EC 2.3.1.26
   (8Z,11Z)-eicosadienoyl-CoA + cholesterol => cholesterol-ester-8,11-eico + CoA  (endoplasmic reticulum)
   Genes: SOAT2 or SOAT1

105. Steryl-Ester Acylhydrolase, EC 3.1.1.13
   cholesterol-ester-8,11-eico + H2O => 8,11-eicosadienoic acid + cholesterol + H+  (endoplasmic reticulum)
   Genes: LIPA or CEL

106. Acyl Coenzyme A:Cholesterol O-Acyltransferase, EC 2.3.1.26
   (5Z,8Z,11Z)-eicosatrienoyl-CoA + cholesterol => cholesterol-ester-5,8,11-eico + CoA  (endoplasmic reticulum)
   Genes: SOAT2 or SOAT1

107. Steryl-Ester Acylhydrolase, EC 3.1.1.13
   cholesterol-ester-5,8,11-eico + H2O => cholesterol + H+ + mead acid  (endoplasmic reticulum)
   Genes: LIPA or CEL

108. Acyl Coenzyme A:Cholesterol O-Acyltransferase, EC 2.3.1.26
   cholesterol + heneicosanoyl-CoA => cholesterol-ester-heneico + CoA  (endoplasmic reticulum)
   Genes: SOAT2 or SOAT1

109. Steryl-Ester Acylhydrolase, EC 3.1.1.13
   cholesterol-ester-heneico + H2O => cholesterol + H+ + henicosanoic acid  (endoplasmic reticulum)
   Genes: LIPA or CEL

110. Acyl Coenzyme A:Cholesterol O-Acyltransferase, EC 2.3.1.26
   cholesterol + docosanoyl-CoA => cholesterol-ester-docosa + CoA  (endoplasmic reticulum)
   Genes: SOAT2 or SOAT1

111. Steryl-Ester Acylhydrolase, EC 3.1.1.13
   cholesterol-ester-docosa + H2O => behenic acid + cholesterol + H+  (endoplasmic reticulum)
   Genes: LIPA or CEL

112. Acyl Coenzyme A:Cholesterol O-Acyltransferase, EC 2.3.1.26
   (13Z)-docosenoyl-CoA + cholesterol => cholesterol-ester-13-docose + CoA  (endoplasmic reticulum)
   Genes: SOAT2 or SOAT1

113. Steryl-Ester Acylhydrolase, EC 3.1.1.13
   cholesterol-ester-13-docose + H2O => cholesterol + cis-erucic acid + H+  (endoplasmic reticulum)
   Genes: LIPA or CEL

114. Acyl Coenzyme A:Cholesterol O-Acyltransferase, EC 2.3.1.26
   (11Z)-docosenoyl-CoA + cholesterol => cholesterol-ester-11-docose + CoA  (endoplasmic reticulum)
   Genes: SOAT2 or SOAT1

115. Steryl-Ester Acylhydrolase, EC 3.1.1.13
   cholesterol-ester-11-docose + H2O => cholesterol + cis-cetoleic acid + H+  (endoplasmic reticulum)
   Genes: LIPA or CEL

116. Acyl Coenzyme A:Cholesterol O-Acyltransferase, EC 2.3.1.26
   cholesterol + tricosanoyl-CoA => cholesterol-ester-trico + CoA  (endoplasmic reticulum)
   Genes: SOAT2 or SOAT1

117. Steryl-Ester Acylhydrolase, EC 3.1.1.13
   cholesterol-ester-trico + H2O => cholesterol + H+ + tricosanoic acid  (endoplasmic reticulum)
   Genes: LIPA or CEL

118. Acyl Coenzyme A:Cholesterol O-Acyltransferase, EC 2.3.1.26
   cholesterol + tetracosanoyl-CoA => cholesterol-ester-tetraco + CoA  (endoplasmic reticulum)
   Genes: SOAT2 or SOAT1

119. Steryl-Ester Acylhydrolase, EC 3.1.1.13
   cholesterol-ester-tetraco + H2O => cholesterol + H+ + lignocerate  (endoplasmic reticulum)
   Genes: LIPA or CEL

120. Acyl Coenzyme A:Cholesterol O-Acyltransferase, EC 2.3.1.26
   (15Z)-tetracosenoyl-CoA + cholesterol => cholesterol-ester-15-tetra + CoA  (endoplasmic reticulum)
   Genes: SOAT2 or SOAT1

121. Steryl-Ester Acylhydrolase, EC 3.1.1.13
   cholesterol-ester-15-tetra + H2O => cholesterol + H+ + nervonic acid  (endoplasmic reticulum)
   Genes: LIPA or CEL

122. Acyl Coenzyme A:Cholesterol O-Acyltransferase, EC 2.3.1.26
   cholesterol + hexacosanoyl-CoA => cholesterol-ester-hexacosa + CoA  (endoplasmic reticulum)
   Genes: SOAT2 or SOAT1

123. Steryl-Ester Acylhydrolase, EC 3.1.1.13
   cholesterol-ester-hexacosa + H2O => cerotic acid + cholesterol + H+  (endoplasmic reticulum)
   Genes: LIPA or CEL

124. Acyl Coenzyme A:Cholesterol O-Acyltransferase, EC 2.3.1.26
   cholesterol + hexacosenoyl-CoA => cholesterol-ester-hexecose + CoA  (endoplasmic reticulum)
   Genes: SOAT2 or SOAT1

125. Steryl-Ester Acylhydrolase, EC 3.1.1.13
   cholesterol-ester-hexecose + H2O => cholesterol + H+ + ximenic acid  (endoplasmic reticulum)
   Genes: LIPA or CEL

126. HMR_3661, EC 2.3.1.26
   cholesterol + linolenoyl-CoA => cholesterol-ester-linolen + CoA  (endoplasmic reticulum)
   Genes: SOAT2 or SOAT1
   Evidence: PMID 2760547, 7822296, 9242919

127. HMR_3720, EC 3.1.1.13
   cholesterol-ester-linolen + H2O => cholesterol + H+ + linolenate  (endoplasmic reticulum)
   Genes: LIPA or CEL
   Evidence: PMID 11230747, 8112342

128. Acyl Coenzyme A:Cholesterol O-Acyltransferase, EC 2.3.1.26
   (6Z,9Z,12Z,15Z)-octadecatetraenoyl-CoA + cholesterol => cholesterol-ester-6,9,12,15-octa + CoA  (endoplasmic reticulum)
   Genes: SOAT2 or SOAT1

129. Steryl-Ester Acylhydrolase, EC 3.1.1.13
   cholesterol-ester-6,9,12,15-octa + H2O => cholesterol + H+ + stearidonic acid  (endoplasmic reticulum)
   Genes: LIPA or CEL

130. Acyl Coenzyme A:Cholesterol O-Acyltransferase, EC 2.3.1.26
   (8Z,11Z,14Z,17Z)-eicosatetraenoyl-CoA + cholesterol => cholesterol-ester-8,11,14,17-eico + CoA  (endoplasmic reticulum)
   Genes: SOAT2 or SOAT1

131. Steryl-Ester Acylhydrolase, EC 3.1.1.13
   cholesterol-ester-8,11,14,17-eico + H2O => cholesterol + H+ + omega-3-arachidonic acid  (endoplasmic reticulum)
   Genes: LIPA or CEL

132. Acyl Coenzyme A:Cholesterol O-Acyltransferase, EC 2.3.1.26
   (5Z,8Z,11Z,14Z,17Z)-eicosapentaenoyl-CoA + cholesterol => cholesterol-ester-5,8,11,14,17-eico + CoA  (endoplasmic reticulum)
   Genes: SOAT2 or SOAT1

133. Steryl-Ester Acylhydrolase, EC 3.1.1.13
   cholesterol-ester-5,8,11,14,17-eico + H2O => cholesterol + EPA + H+  (endoplasmic reticulum)
   Genes: LIPA or CEL

134. Acyl Coenzyme A:Cholesterol O-Acyltransferase, EC 2.3.1.26
   (7Z,10Z,13Z,16Z,19Z)-docosapentaenoyl-CoA + cholesterol => cholesterol-ester-7,10,13,16,19-docosa + CoA  (endoplasmic reticulum)
   Genes: SOAT2 or SOAT1

135. Steryl-Ester Acylhydrolase, EC 3.1.1.13
   cholesterol-ester-7,10,13,16,19-docosa + H2O => cholesterol + DPA + H+  (endoplasmic reticulum)
   Genes: LIPA or CEL

136. Acyl Coenzyme A:Cholesterol O-Acyltransferase, EC 2.3.1.26
   (9Z,12Z,15Z,18Z,21Z)-tetracosapentaenoyl-CoA + cholesterol => cholesterol-ester-9,12,15,18,21-tetra + CoA  (endoplasmic reticulum)
   Genes: SOAT2 or SOAT1

137. Steryl-Ester Acylhydrolase, EC 3.1.1.13
   cholesterol-ester-9,12,15,18,21-tetra + H2O => (9Z,12Z,15Z,18Z,21Z)-TPA + cholesterol + H+  (endoplasmic reticulum)
   Genes: LIPA or CEL

138. Acyl Coenzyme A:Cholesterol O-Acyltransferase, EC 2.3.1.26
   (6Z,9Z,12Z,15Z,18Z,21Z)-tetracosahexaenoyl-CoA + cholesterol => cholesterol-ester-6,9,12,15,18,21-tetra + CoA  (endoplasmic reticulum)
   Genes: SOAT2 or SOAT1

139. Steryl-Ester Acylhydrolase, EC 3.1.1.13
   cholesterol-ester-6,9,12,15,18,21-tetra + H2O => (6Z,9Z,12Z,15Z,18Z,21Z)-THA + cholesterol + H+  (endoplasmic reticulum)
   Genes: LIPA or CEL

140. Acyl Coenzyme A:Cholesterol O-Acyltransferase, EC 2.3.1.26
   (4Z,7Z,10Z,13Z,16Z,19Z)-docosahexaenoyl-CoA + cholesterol => cholesterol-ester-4,7,10,13,16,19-doco + CoA  (endoplasmic reticulum)
   Genes: SOAT2 or SOAT1

141. Steryl-Ester Acylhydrolase, EC 3.1.1.13
   cholesterol-ester-4,7,10,13,16,19-doco + H2O => cholesterol + DHA + H+  (endoplasmic reticulum)
   Genes: LIPA or CEL

142. Acyl Coenzyme A:Cholesterol O-Acyltransferase, EC 2.3.1.26
   (11Z,14Z,17Z)-eicosatrienoyl-CoA + cholesterol => cholesterol-ester-11,14,17-eico + CoA  (endoplasmic reticulum)
   Genes: SOAT2 or SOAT1

143. Steryl-Ester Acylhydrolase, EC 3.1.1.13
   cholesterol-ester-11,14,17-eico + H2O => (11Z,14Z,17Z)-eicosatrienoic acid + cholesterol + H+  (endoplasmic reticulum)
   Genes: LIPA or CEL

144. Acyl Coenzyme A:Cholesterol O-Acyltransferase, EC 2.3.1.26
   13,16,19-docosatrienoyl-CoA + cholesterol => cholesterol-ester-13,16,19-doco + CoA  (endoplasmic reticulum)
   Genes: SOAT2 or SOAT1

145. Steryl-Ester Acylhydrolase, EC 3.1.1.13
   cholesterol-ester-13,16,19-doco + H2O => 13,16,19-docosatrienoic acid + cholesterol + H+  (endoplasmic reticulum)
   Genes: LIPA or CEL

146. HMR_3671, EC 2.3.1.26
   10,13,16,19-docosatetraenoyl-CoA + cholesterol => cholesterol-ester-10,13,16,19-docosa + CoA  (endoplasmic reticulum)
   Genes: SOAT2 or SOAT1

147. HMR_3672, EC 2.3.1.26
   12,15,18,21-tetracosatetraenoyl-CoA + cholesterol => cholesterol-ester-12,15,18,21-tetracosa + CoA  (endoplasmic reticulum)
   Genes: SOAT2 or SOAT1

148. HMR_3731, EC 3.1.1.13
   cholesterol-ester-12,15,18,21-tetracosa + H2O => 12,15,18,21-tetracosatetraenoic acid + cholesterol + H+  (endoplasmic reticulum)
   Genes: LIPA or CEL

149. HMR_3673, EC 2.3.1.26
   cholesterol + linoleoyl-CoA => cholesterol-ester-lin + CoA  (endoplasmic reticulum)
   Genes: SOAT2 or SOAT1
   Evidence: PMID 2760547, 7822296, 9242919

150. HMR_3732, EC 3.1.1.13
   cholesterol-ester-lin + H2O => cholesterol + H+ + linoleate  (endoplasmic reticulum)
   Genes: LIPA or CEL
   Evidence: PMID 11230747, 8112342

151. HMR_3674, EC 2.3.1.26
   cholesterol + gamma-linolenoyl-CoA => cholesterol-ester-gamma-lin + CoA  (endoplasmic reticulum)
   Genes: SOAT2 or SOAT1
   Evidence: PMID 2760547, 7822296, 9242919

152. HMR_3733, EC 3.1.1.13
   cholesterol-ester-gamma-lin + H2O => cholesterol + gamma-linolenate + H+  (endoplasmic reticulum)
   Genes: LIPA or CEL
   Evidence: PMID 11230747, 8112342

153. Acyl Coenzyme A:Cholesterol O-Acyltransferase, EC 2.3.1.26
   cholesterol + dihomo-gamma-linolenoyl-CoA => cholesterol-ester-dihomo-gamma + CoA  (endoplasmic reticulum)
   Genes: SOAT2 or SOAT1

154. Steryl-Ester Acylhydrolase, EC 3.1.1.13
   cholesterol-ester-dihomo-gamma + H2O => cholesterol + dihomo-gamma-linolenate + H+  (endoplasmic reticulum)
   Genes: LIPA or CEL

155. HMR_3676, EC 2.3.1.26
   arachidonyl-CoA + cholesterol => cholesterol-ester-arach + CoA  (endoplasmic reticulum)
   Genes: SOAT2 or SOAT1
   Evidence: PMID 2760547, 7822296, 9242919

156. HMR_3735, EC 3.1.1.13
   cholesterol-ester-arach + H2O => arachidonate + cholesterol + H+  (endoplasmic reticulum)
   Genes: LIPA or CEL
   Evidence: PMID 11230747, 8112342

157. Acyl Coenzyme A:Cholesterol O-Acyltransferase, EC 2.3.1.26
   (7Z,10Z,13Z,16Z)-docosatetraenoyl-CoA + cholesterol => cholesterol-ester-7,10,13,16-docosa + CoA  (endoplasmic reticulum)
   Genes: SOAT2 or SOAT1

158. Steryl-Ester Acylhydrolase, EC 3.1.1.13
   cholesterol-ester-7,10,13,16-docosa + H2O => adrenic acid + cholesterol + H+  (endoplasmic reticulum)
   Genes: LIPA or CEL

159. Acyl Coenzyme A:Cholesterol O-Acyltransferase, EC 2.3.1.26
   (9Z,12Z,15Z,18Z)-tetracosatetraenoyl-CoA + cholesterol => cholesterol-ester-9,12,15,18-tetraco + CoA  (endoplasmic reticulum)
   Genes: SOAT2 or SOAT1

160. Steryl-Ester Acylhydrolase, EC 3.1.1.13
   cholesterol-ester-9,12,15,18-tetraco + H2O => (9Z,12Z,15Z,18Z)-TTA + cholesterol + H+  (endoplasmic reticulum)
   Genes: LIPA or CEL

161. Acyl Coenzyme A:Cholesterol O-Acyltransferase, EC 2.3.1.26
   (6Z,9Z,12Z,15Z,18Z)-tetracosapentaenoyl-CoA + cholesterol => cholesterol-ester-6,9,12,15,18-tetraco + CoA  (endoplasmic reticulum)
   Genes: SOAT2 or SOAT1

162. Steryl-Ester Acylhydrolase, EC 3.1.1.13
   cholesterol-ester-6,9,12,15,18-tetraco + H2O => (6Z,9Z,12Z,15Z,18Z)-TPA + cholesterol + H+  (endoplasmic reticulum)
   Genes: LIPA or CEL

163. Acyl Coenzyme A:Cholesterol O-Acyltransferase, EC 2.3.1.26
   (4Z,7Z,10Z,13Z,16Z)-docosapentaenoyl-CoA + cholesterol => cholesterol-ester-4,7,10,13,16-docosa + CoA  (endoplasmic reticulum)
   Genes: SOAT2 or SOAT1

164. Steryl-Ester Acylhydrolase, EC 3.1.1.13
   cholesterol-ester-4,7,10,13,16-docosa + H2O => (4Z,7Z,10Z,13Z,16Z)-DPA + cholesterol + H+  (endoplasmic reticulum)
   Genes: LIPA or CEL

165. Acyl Coenzyme A:Cholesterol O-Acyltransferase, EC 2.3.1.26
   (11Z,14Z)-eicosadienoyl-CoA + cholesterol => cholesterol-ester-11,14-eicosa + CoA  (endoplasmic reticulum)
   Genes: SOAT2 or SOAT1

166. Steryl-Ester Acylhydrolase, EC 3.1.1.13
   cholesterol-ester-11,14-eicosa + H2O => (11Z,14Z)-eicosadienoic acid + cholesterol + H+  (endoplasmic reticulum)
   Genes: LIPA or CEL

167. Acyl Coenzyme A:Cholesterol O-Acyltransferase, EC 2.3.1.26
   (13Z,16Z)-docosadienoyl-CoA + cholesterol => cholesterol-ester-13,16-docosa + CoA  (endoplasmic reticulum)
   Genes: SOAT2 or SOAT1

168. Steryl-Ester Acylhydrolase, EC 3.1.1.13
   cholesterol-ester-13,16-docosa + H2O => (13Z,16Z)-docosadienoic acid + cholesterol + H+  (endoplasmic reticulum)
   Genes: LIPA or CEL

169. HMR_3683, EC 2.3.1.26
   10,13,16-docosatrienoyl-CoA + cholesterol => cholesterol-ester-10,13,16-docosa + CoA  (endoplasmic reticulum)
   Genes: SOAT2 or SOAT1

170. HMR_3742, EC 3.1.1.13
   cholesterol-ester-10,13,16-docosa + H2O => 10,13,16-docosatriynoic acid + cholesterol + H+  (endoplasmic reticulum)
   Genes: LIPA or CEL

171. HMR_3539, EC 3.1.1.13
   cholesterol-ester-tridec + H2O => cholesterol + H+ + tridecylic acid  (lysosome)
   Genes: LIPA or CEL

172. HMR_3544, EC 3.1.1.13
   cholesterol-ester-penta + H2O => cholesterol + H+ + pentadecylic acid  (lysosome)
   Genes: LIPA or CEL

173. HMR_3545, EC 3.1.1.13
   cholesterol-ester-palm + H2O => cholesterol + H+ + palmitate  (lysosome)
   Genes: LIPA or CEL
   Evidence: PMID 11230747, 8112342

174. HMR_3547, EC 3.1.1.13
   cholesterol-ester-palmn + H2O => cholesterol + H+ + palmitolate  (lysosome)
   Genes: LIPA or CEL

175. HMR_3551, EC 3.1.1.13
   cholesterol-ester-stea + H2O => cholesterol + H+ + stearate  (lysosome)
   Genes: LIPA or CEL
   Evidence: PMID 11230747, 8112342

176. HMR_3552, EC 3.1.1.13
   cholesterol-ester-ol + H2O => cholesterol + H+ + oleate  (lysosome)
   Genes: LIPA or CEL
   Evidence: PMID 11230747, 8112342

177. HMR_3558, EC 3.1.1.13
   cholesterol-ester-nanode + H2O => cholesterol + H+ + nonadecylic acid  (lysosome)
   Genes: LIPA or CEL

178. HMR_3569, EC 3.1.1.13
   cholesterol-ester-trico + H2O => cholesterol + H+ + tricosanoic acid  (lysosome)
   Genes: LIPA or CEL

179. HMR_3570, EC 3.1.1.13
   cholesterol-ester-tetraco + H2O => cholesterol + H+ + lignocerate  (lysosome)
   Genes: LIPA or CEL

Genes: LIPA, CEL, SOAT2, SOAT1